Organism: Arabidopsis thaliana
Source: MapMan bin assignment (PLAZA 5.0)

Genes assigned to this bin (10):
- RBOHD (respiratory burst oxidase homologue D)
- AT4G25090 (Riboflavin synthase-like superfamily protein)
- RHD2 (NADPH/respiratory burst oxidase protein D)
- AT4G11230 (Riboflavin synthase-like superfamily protein)
- AT1G19230 (Riboflavin synthase-like superfamily protein)
- RBOH F (respiratory burst oxidase protein F)
- RBOHA (respiratory burst oxidase homolog A)
- AT5G60010 (ferric reductase-like transmembrane component family protein)
- RBOHB (respiratory burst oxidase-like protein)
- AT3G45810 (ferric reductase-like transmembrane component family protein)

MapMan bin: Redox homeostasis > controlled reactive oxygen generation > NADPH-oxidase (Rboh)
Identifier: 10.1.1
Parent bin: Redox homeostasis > controlled reactive oxygen generation
